Pathway: Amino sugar and nucleotide sugar metabolism - Hydrogenophaga sp. SNF1
KEGG pathway hydr00520
Organism: Hydrogenophaga sp. SNF1 (Prokaryotes > Bacteria > Betaproteobacteria > Hydrogenophaga)
Projected from a reference pathway through KEGG orthologs, so not all of it need apply to this organism.
Class: Metabolism > Glycan biosynthesis and metabolism

UDP-MurNAc biosynthesis, Fru-6P => UDP-MurNAc (module M00995, complete in this genome):
1) D-Fructose 6-phosphate => D-Glucosamine 6-phosphate. L-Glutamine + D-Fructose 6-phosphate <=> L-Glutamate + D-Glucosamine 6-phosphate (R00768, EC 2.6.1.16). Catalysed by glutamine---fructose-6-phosphate transaminase (isomerizing): glmS (SOM08_02770).
2) D-Glucosamine 6-phosphate <=> alpha-D-Glucosamine 1-phosphate. alpha-D-Glucosamine 1-phosphate <=> D-Glucosamine 6-phosphate (R02060, EC 5.4.2.10). Catalysed by phosphoglucosamine mutase: glmM (SOM08_09745).
3) alpha-D-Glucosamine 1-phosphate => N-Acetyl-alpha-D-glucosamine 1-phosphate. Acetyl-CoA + alpha-D-Glucosamine 1-phosphate <=> CoA + N-Acetyl-alpha-D-glucosamine 1-phosphate (R05332, EC 2.3.1.157). Catalysed by bifunctional UDP-N-acetylglucosamine pyrophosphorylase / glucosamine-1-phosphate N-acetyltransferase: glmU (SOM08_02755).
4) N-Acetyl-alpha-D-glucosamine 1-phosphate => UDP-N-acetyl-alpha-D-glucosamine. UTP + N-Acetyl-alpha-D-glucosamine 1-phosphate <=> Diphosphate + UDP-N-acetyl-alpha-D-glucosamine (R00416, EC 2.7.7.23). Catalysed by bifunctional UDP-N-acetylglucosamine pyrophosphorylase / glucosamine-1-phosphate N-acetyltransferase: glmU.
5) UDP-N-acetyl-alpha-D-glucosamine => UDP-N-acetyl-3-(1-carboxyvinyl)-D-glucosamine. Phosphoenolpyruvate + UDP-N-acetyl-alpha-D-glucosamine <=> UDP-N-acetyl-3-(1-carboxyvinyl)-D-glucosamine + Orthophosphate (R00660, EC 2.5.1.7). Catalysed by UDP-N-acetylglucosamine 1-carboxyvinyltransferase: murA (SOM08_04480).
6) UDP-N-acetyl-3-(1-carboxyvinyl)-D-glucosamine => UDP-N-acetylmuramate. UDP-N-acetylmuramate + NAD+ <=> UDP-N-acetyl-3-(1-carboxyvinyl)-D-glucosamine + NADH + H+ (R03191, EC 1.3.1.98). Catalysed by UDP-N-acetylmuramate dehydrogenase: murB (SOM08_05945). Alternatively: UDP-N-acetylmuramate + NADP+ <=> UDP-N-acetyl-3-(1-carboxyvinyl)-D-glucosamine + NADPH + H+ (R03192, EC 1.3.1.98). Catalysed by UDP-N-acetylmuramate dehydrogenase: murB.

GDP-Man biosynthesis, Fru-6P => GDP-Man (module M01000, complete in this genome):
1) D-Fructose 6-phosphate <=> D-Mannose 6-phosphate. D-Mannose 6-phosphate <=> D-Fructose 6-phosphate (R00772, EC 5.3.1.8). Catalysed by mannose-1-phosphate guanylyltransferase / mannose-6-phosphate isomerase: SOM08_16235.
2) D-Mannose 6-phosphate <=> D-Mannose 1-phosphate (R01818, EC 5.4.2.8). Catalysed by phosphomannomutase: SOM08_06355.
3) D-Mannose 1-phosphate <=> GDP-mannose. GTP + D-Mannose 1-phosphate <=> Diphosphate + GDP-mannose (R00885, EC 2.7.7.13). Catalysed by mannose-1-phosphate guanylyltransferase / mannose-6-phosphate isomerase: SOM08_16235.

UDP-GlcA/GalA biosynthesis, UDP-Glc => UDP-GlcA => UDP-GalA (module M00999, complete in this genome):
1) UDP-glucose => UDP-glucuronate. UDP-glucose + H2O + 2 NAD+ <=> UDP-glucuronate + 2 NADH + 2 H+ (R00286, EC 1.1.1.22). Catalysed by UDPglucose 6-dehydrogenase: SOM08_13530.
2) UDP-glucuronate <=> UDP-D-galacturonate (R01385, EC 5.1.3.6). Catalysed by UDP-glucuronate 4-epimerase: SOM08_05440.

UDP-MurNAc biosynthesis, anhMurNAc => UDP-MurNAc (module M00996, partly present):
1) 1,6-Anhydro-N-acetyl-beta-muramate => N-Acetylmuramic acid 6-phosphate. Reaction R12755. No gene is listed for this step.
2) N-Acetylmuramic acid 6-phosphate => N-Acetylmuramate. N-Acetylmuramic acid 6-phosphate + H2O <=> N-Acetylmuramate + Orthophosphate (R11785, EC 3.1.3.105). Catalysed by N-acetyl-D-muramate 6-phosphate phosphatase: SOM08_08265.
3) N-Acetylmuramate => N-Acetylmuramic acid alpha-1-phosphate. N-Acetylmuramate + ATP <=> N-Acetylmuramic acid alpha-1-phosphate + ADP (R11024, EC 2.7.1.221). Catalysed by N-acetylmuramate 1-kinase: SOM08_22325.
4) N-Acetylmuramic acid alpha-1-phosphate => UDP-N-acetylmuramate. N-Acetylmuramic acid alpha-1-phosphate + UTP <=> UDP-N-acetylmuramate + Diphosphate (R11025, EC 2.7.7.99). Catalysed by N-acetyl-alpha-D-muramate 1-phosphate uridylyltransferase: SOM08_22270.

UDP-Glc biosynthesis, Glc => UDP-Glc (module M00549, partly present):
1) alpha-D-Glucose => alpha-D-Glucose 6-phosphate. ATP + alpha-D-Glucose <=> ADP + alpha-D-Glucose 6-phosphate (R01786, EC 2.7.1.2). Catalysed by glucokinase: glk (SOM08_02650).
2) alpha-D-Glucose 6-phosphate <=> D-Glucose 1-phosphate. Reaction R00959. No gene is listed for this step.
3) D-Glucose 1-phosphate <=> UDP-glucose. UTP + D-Glucose 1-phosphate <=> Diphosphate + UDP-glucose (R00289, EC 2.7.7.9). Catalysed by UTP--glucose-1-phosphate uridylyltransferase: galU (SOM08_16230).

Further reactions:
* UDP-glucose <=> UDP-alpha-D-galactose (R00291, EC 5.1.3.2). Catalysed by UDP-glucose 4-epimerase: galE (SOM08_16240), SOM08_20260.
* N-Acetyl-D-glucosamine => N-Acetyl-alpha-D-glucosamine 1-phosphate. N-Acetyl-D-glucosamine + ATP <=> N-Acetyl-alpha-D-glucosamine 1-phosphate + ADP (R08968, EC 2.7.1.162, 2.7.1.-). Catalysed by N-acetylmuramate 1-kinase: SOM08_22325.
* Chitobiose => N-Acetyl-D-glucosamine. Chitobiose + H2O <=> 2 N-Acetyl-D-glucosamine (R00022, EC 3.2.1.52). Catalysed by beta-N-acetylhexosaminidase: nagZ (SOM08_16110).
* alpha-D-Glucose 6-phosphate <=> beta-D-Fructose 6-phosphate (R02740, EC 5.3.1.9). Catalysed by glucose-6-phosphate isomerase: pgi (SOM08_07290).
* alpha-D-Glucose 6-phosphate <=> D-Fructose 6-phosphate (R13199, EC 5.3.1.9). Catalysed by glucose-6-phosphate isomerase: pgi.
* D-Glucose 1-phosphate => dTDP-glucose. dTTP + D-Glucose 1-phosphate <=> Diphosphate + dTDP-glucose (R02328, EC 2.7.7.24). Catalysed by glucose-1-phosphate thymidylyltransferase: rfbA (SOM08_01395).
* D-Mannose => D-Mannose 6-phosphate. Protein N(pi)-phospho-L-histidine + D-Mannose <=> Protein histidine + D-Mannose 6-phosphate (R02630, EC 2.7.1.191). Catalysed by mannose PTS system EIIA component: SOM08_21095.

Modules complete in this genome:
* UDP-GlcNAc biosynthesis, prokaryotes, Fru-6P => UDP-GlcNAc (M00909)
* UDP-MurNAc biosynthesis, Fru-6P => UDP-MurNAc (M00995)
* UDP-GlcA/GalA biosynthesis, UDP-Glc => UDP-GlcA => UDP-GalA (M00999)
* GDP-Man biosynthesis, Fru-6P => GDP-Man (M01000)
